# RNA biosynthesis > DNA-dependent RNA polymerase (Pol) complexes > Pol I catalytic components > subunit 1

Organism: Lactuca sativa
Source: MapMan bin assignment (PLAZA 5.0)

Genes assigned to this bin (1):
- Lsat_1_v5_gn_9_27541

Identifier: 15.1.1.1
Parent bin: RNA biosynthesis > DNA-dependent RNA polymerase (Pol) complexes > Pol I catalytic components
